Complex: Predicted complex CCDC70-NCOA5-RBM12B-SLTM and others
Organism: Homo sapiens
Complex Portal accession: CPX-18484

Components:
1. ZNF638 (Zinc finger protein 638, UniProt Q14966)
2. CCDC70 (Coiled-coil domain-containing protein 70, UniProt Q6NSX1)
3. RBM12B (RNA-binding protein 12B, UniProt Q8IXT5)
4. NCOA5 (Nuclear receptor coactivator 5, UniProt Q9HCD5)
5. SLTM (SAFB-like transcription modulator, UniProt Q9NWH9)

hu.MAP: huMAP3_08462.1
Evidence: machine learning method evidence used in automatic assertion (ECO:0008004)